Organism: Mucilaginibacter terrenus. Proteins placed by automatic annotation (unreviewed entries).

Sub-pathway: protoheme from protoporphyrin-IX
Step 1 of 1: protoporphyrin ferrochelatase (EC 4.98.1.1); coproporphyrin ferrochelatase (EC 4.99.1.9). Genes: hemH (DYU05_17390, A0A3E2NKY9)
  heme b + 2 H(+) = protoporphyrin IX + Fe(2+) [RHEA:22584]
  Fe-coproporphyrin III + 2 H(+) = coproporphyrin III + Fe(2+) [RHEA:49572]

Pathway: protoheme biosynthesis (porphyrin-containing compound metabolism) in Mucilaginibacter terrenus.
